Organism: Halobacillus mangrovi. Proteins placed by automatic annotation (unreviewed entries).

Sub-pathway: glycine from L-threonine
Step 1 of 2: L-threonine 3-dehydrogenase (EC 1.1.1.103). Genes: tdh (HM131_11535, A0A1W6A109)
  L-threonine + NAD(+) = (2S)-2-amino-3-oxobutanoate + NADH + H(+) [RHEA:13161]

Pathway: L-threonine degradation via oxydo-reductase pathway (amino-acid degradation) in Halobacillus mangrovi.
